# Protein modification > phosphorylation > protein aspartate phosphatase superfamily > FCP phosphatase families > subcluster D phosphatase

Organism: Helianthus annuus
Source: MapMan bin assignment (PLAZA 5.0)

Genes assigned to this bin (3):
- HanXRQChr16g0520601
- HanXRQChr16g0520591
- HanXRQChr16g0520581

Identifier: 18.4.26.1.2
Parent bin: Protein modification > phosphorylation > protein aspartate phosphatase superfamily > FCP phosphatase families
